Organism: Rattus norvegicus (translated from human by orthology)

Regulation collected from pathway and interaction resources:
1. Fyn activates [this gene product] [HPRD, PhosphoPoint, SPIKE, Wang; PMID 9687533]
2. Lck activates [this gene product] [HPRD, PhosphoPoint, SPIKE, Wang; PMID 9687533]
3. Lyn (Tyrosine-protein kinase Lyn) acts on [this gene product] [HPRD, PhosphoPoint; PMID 9687533]
4. Src (Proto-oncogene tyrosine-protein kinase Src) acts on [this gene product] [HPRD, Li2012, PhosphoPoint; PMID 9687533]
5. Signalling regulators without a cited paper, each activates [this gene product]: A6K2L5, Akt1 [Wang]; Zap70 [PhosphoNetworks, Wang]
6. Foxp3 regulates transcription of [this gene product] [HTRIdb; PMID 20554955]
7. Binding partners, no direction known: A6I5C4 [HPRD, NetPath, Wang; PMID 10723796, 9687533]; Cd247 [HPRD, NetPath, SPIKE, Wang; PMID 11390434, 9687533, 12176041, 16189514]; Cd3e [HPRD, NetPath, SPIKE, Wang; PMID 9687533]; Pik3r2 [NetPath, Wang; PMID 9687533]; [this gene product] [HPRD, NetPath; PMID 9687533]

Target: Trat1
Identifier: F7F6T0